Pathway: beta-Alanine metabolism - Octadecabacter sp. SW4
KEGG pathway oct00410
Organism: Octadecabacter sp. SW4 (Prokaryotes > Bacteria > Alphaproteobacteria > Octadecabacter)
The steps and any description are KEGG's general ones. This genome's genes are matched to them by orthology.
Class: Metabolism > Metabolism of other amino acids

Pyrimidine degradation, uracil => beta-alanine, thymine => 3-aminoisobutanoate (module M00046, complete in this genome):
Step 1: Uracil <=> 5,6-Dihydrouracil. 5,6-Dihydrouracil + NAD+ <=> Uracil + NADH + H+ (R00977, EC 1.3.1.1). Catalysed by dihydropyrimidine dehydrogenase (NAD+) subunit PreT: FTO60_10470; dihydropyrimidine dehydrogenase (NAD+) subunit PreA: preA (FTO60_10475).
Step 2: 5,6-Dihydrouracil <=> 3-Ureidopropionate. 5,6-Dihydrouracil + H2O <=> 3-Ureidopropionate (R02269, EC 3.5.2.2). Catalysed by dihydropyrimidinase: hydA (FTO60_10495).
Step 3: 3-Ureidopropionate <=> beta-Alanine. 3-Ureidopropionate + H2O <=> beta-Alanine + CO2 + Ammonia (R00905, EC 3.5.1.6). Catalysed by beta-ureidopropionase / N-carbamoyl-L-amino-acid hydrolase: FTO60_10485.
Step 4: New starting compound: Thymine => (R)-5,6-Dihydrothymine. (R)-5,6-Dihydrothymine + NAD+ <=> Thymine + NADH + H+ (R11026, EC 1.3.1.1). Catalysed by dihydropyrimidine dehydrogenase (NAD+) subunit PreT: FTO60_10470; dihydropyrimidine dehydrogenase (NAD+) subunit PreA: preA.
Step 5: (R)-5,6-Dihydrothymine => (R)-3-Ureidoisobutyrate. (R)-5,6-Dihydrothymine + H2O <=> (R)-3-Ureidoisobutyrate (R03055, EC 3.5.2.2). Catalysed by dihydropyrimidinase: hydA.
Step 6: (R)-3-Ureidoisobutyrate => (R)-3-Amino-2-methylpropanoate. (R)-3-Ureidoisobutyrate + H2O <=> (R)-3-Amino-2-methylpropanoate + CO2 + Ammonia (R04666, EC 3.5.1.6). Catalysed by beta-ureidopropionase / N-carbamoyl-L-amino-acid hydrolase: FTO60_10485.

Further reactions:
3-Oxopropanoate => Acetyl-CoA. 3-Oxopropanoate + CoA + NAD+ <=> Acetyl-CoA + CO2 + NADH + H+ (R00705, EC 1.2.1.18, 1.2.1.27). Catalysed by malonate-semialdehyde dehydrogenase (acetylating) / methylmalonate-semialdehyde dehydrogenase: FTO60_08625.
3-Oxopropanoate => Acetyl-CoA. 3-Oxopropanoate + CoA + NADP+ <=> Acetyl-CoA + CO2 + NADPH + H+ (R00706, EC 1.2.1.18). Catalysed by malonate-semialdehyde dehydrogenase (acetylating) / methylmalonate-semialdehyde dehydrogenase: FTO60_08625.
3-Oxopropanoate <=> beta-Alanine. L-Alanine + 3-Oxopropanoate <=> Pyruvate + beta-Alanine (R00907, EC 2.6.1.18). Catalysed by beta-alanine--pyruvate transaminase: FTO60_13780, FTO60_00870.
beta-Alanine => Pantothenate. ATP + (R)-Pantoate + beta-Alanine <=> AMP + Diphosphate + Pantothenate (R02473, EC 6.3.2.1). Catalysed by pantoate--beta-alanine ligase: FTO60_13435.
Malonyl-CoA => Acetyl-CoA. Malonyl-CoA <=> Acetyl-CoA + CO2 (R00233, EC 4.1.1.9). Catalysed by malonyl-CoA decarboxylase: FTO60_04030.
3-Aminopropanal => beta-Alanine. 3-Aminopropanal + NAD+ + H2O <=> beta-Alanine + NADH + H+ (R00904, EC 1.2.1.3). Catalysed by aldehyde dehydrogenase (NAD+): FTO60_15085, FTO60_10185, FTO60_02850.
4-Aminobutyraldehyde => 4-Aminobutanoate. 4-Aminobutyraldehyde + NAD+ + H2O <=> 4-Aminobutanoate + NADH + H+ (R02549, EC 1.2.1.3). Catalysed by aldehyde dehydrogenase (NAD+): FTO60_15085, FTO60_10185, FTO60_02850.

Modules complete in this genome:
Pyrimidine degradation, uracil => beta-alanine, thymine => 3-aminoisobutanoate (M00046)
